Platelet homeostasis

Organism: Dictyostelium discoideum
Source: Reactome R-DDI-418346

Inferred computationally, by protein orthology, from the curated human pathway; names of forms and residue numbers follow that pathway's proteins.

Part of: Hemostasis
Contains the pathways:
- Platelet sensitization by LDL
- Platelet calcium homeostasis
- Nitric oxide stimulates guanylate cyclase

References, PMID: 10798271, 16297879

Steps:

1. Binding of ATP to P2X receptors
P2RX receptors [plasma membrane] + ATP [extracellular region] → P2X purinoreceptors:ATP [plasma membrane]
Where:
  P2RX receptors = any of Homologues of P2RX1, Homologues of P2RX2, Homologues of P2RX3, p2xE(1-388), Homologues of P2RX5, Homologues of P2RX6, Homologues of P2RX7
  Homologues of P2RX1 = any of p2xD(1-399), p2xE(1-399), p2xC(1-399), p2xB(1-399), p2xA(1-399)
  Homologues of P2RX2 = any of p2xD(1-471), p2xE(1-471), p2xC(1-471), p2xB(1-471), p2xA(1-471)
  Homologues of P2RX3 = any of p2xD(1-397), p2xE(1-397), p2xC(1-397), p2xB(1-397), p2xA(1-397)
  Homologues of P2RX5 = any of p2xD(1-444), p2xE(1-444), p2xC(1-444), p2xB(1-444), p2xA(1-444)
  Homologues of P2RX6 = any of p2xD(1-441), p2xE(1-441), p2xC(1-441), p2xB(1-441), p2xA(1-441)
  Homologues of P2RX7 = any of p2xD(1-595), p2xE(1-595), p2xC(1-595), p2xB(1-595), p2xA(1-595)
  P2X purinoreceptors:ATP = complex of P2RX receptors, ATP
References, PMID: 12907444, 10228183, 9606184
Leads on, in another pathway, to: P2X1-mediated entry of Ca++ from plasma (in Elevation of cytosolic Ca2+ levels)

Genes (sub-pathways included) (16): DDB_G0280557, DDB_G0280643, DDB_G0284605, DDB_G0289473, DDB_G0292858, Pde4, iplA, p2xA, p2xB, p2xC, p2xD, p2xE, patA, pde3, redB, regA